L-cysteine biosynthesis in Fictibacillus phosphorivorans

Class: Amino-acid biosynthesis. Proteins placed by automatic annotation (unreviewed entries).

Sub-pathway: L-cysteine from L-serine
Step 1 of 2: serine O-acetyltransferase (EC 2.3.1.30). Genes: ABE65_000495 (A0A160IHP0), AWM68_16850 (A0A165NZC7)
  L-serine + acetyl-CoA = O-acetyl-L-serine + CoA [RHEA:24560]
Step 2 of 2: cysteine synthase (EC 2.5.1.47). Genes: ABE65_015910 (A0A160IQU3), ABE65_000375 (A0A161II97), AWM68_17155 (A0A163S4L8), AWM68_10850 (A0A165N519)
  O-acetyl-L-serine + hydrogen sulfide = L-cysteine + acetate [RHEA:14829]
